Phospholipid biosynthesis in Pontibrevibacter nitratireducens ALG8

Genome GCF_011290545.1 (Alphaproteobacteria); 6 of 8 orthologous groups present.

- PlsB, Glycerol-3-phosphate O-acyltransferase (COG2937; EC 2.3.1.15): G8E03_RS02240 (WP_240910389.1, 482 aa)
- PlsC, 1-acyl-sn-glycerol-3-phosphate acyltransferase (COG0204; EC 2.3.1.51): G8E03_RS06200 (WP_166189822.1, 232 aa), G8E03_RS06310 (WP_166189868.1, 278 aa)
- CdsA, CDP-diglyceride synthetase (COG0575; EC 2.7.7.41): G8E03_RS10885 (WP_166191613.1, 257 aa)
- Cls, Phosphatidylserine/phosphatidylglycerophosphate/cardiolipin synthase (COG1502; EC 2.7.8.8): G8E03_RS15295 (WP_166194558.1, 512 aa), G8E03_RS15735 (WP_166194793.1, 512 aa), G8E03_RS16255 (WP_166195072.1, 506 aa)
- PgsA, Phosphatidylglycerophosphate synthase (COG0558; EC 2.7.8.5): G8E03_RS14865 (WP_166193665.1, 219 aa)
- PgpA, Phosphatidylglycerophosphatase A (COG1267; EC 3.1.3.27): G8E03_RS10530 (WP_166191416.1, 164 aa)
Not found in this genome: Psd (COG0688), PgpB (COG0671)
